A KEGG organism pathway
Organism: Pseudohongiella spirulinae (Prokaryotes > Bacteria > other Gammaproteobacteria > Pseudohongiella)
Derived from the reference map by orthology, which does not show that the pathway is active here.

[Reactions]
1,2-Dichloroethane => 2-Chloroethanol. 1,2-Dichloroethane + H2O <=> 2-Chloroethanol + Hydrochloric acid (R05284, EC 3.8.1.5). Catalysed by haloalkane dehalogenase: PS2015_271, PS2015_2822, PS2015_2920.
Chloroacetaldehyde => Chloroacetic acid. Chloroacetaldehyde + NAD+ + H2O <=> Chloroacetic acid + NADH + H+ (R05286, EC 1.2.1.3). Catalysed by aldehyde dehydrogenase (NAD+): PS2015_553.
trans-1,3-Dichloropropene => trans-3-Chloro-2-propene-1-ol. trans-1,3-Dichloropropene + H2O <=> trans-3-Chloro-2-propene-1-ol + Hydrochloric acid (R05367, EC 3.8.1.5). Catalysed by haloalkane dehalogenase: PS2015_271, PS2015_2822, PS2015_2920.
trans-3-Chloro-2-propene-1-ol => trans-3-Chloroallyl aldehyde. trans-3-Chloro-2-propene-1-ol + NAD+ <=> trans-3-Chloroallyl aldehyde + NADH + H+ (R05233, EC 1.1.1.1). Catalysed by S-(hydroxymethyl)glutathione dehydrogenase / alcohol dehydrogenase: PS2015_948; alcohol dehydrogenase, propanol-preferring: PS2015_818.
trans-3-Chloroallyl aldehyde => trans-3-Chloroacrylic acid. trans-3-Chloroallyl aldehyde + H2O <=> trans-3-Chloroacrylic acid + 2 H+ (R05237, EC 1.2.1.3). Catalysed by aldehyde dehydrogenase (NAD+): PS2015_553.
cis-1,3-Dichloropropene => cis-3-Chloro-2-propene-1-ol. cis-1,3-Dichloropropene + H2O <=> cis-3-Chloro-2-propene-1-ol + Hydrochloric acid (R05368, EC 3.8.1.5). Catalysed by haloalkane dehalogenase: PS2015_271, PS2015_2822, PS2015_2920.
cis-3-Chloro-2-propene-1-ol => cis-3-Chloroallyl aldehyde. cis-3-Chloro-2-propene-1-ol + NAD+ <=> cis-3-Chloroallyl aldehyde + NADH + H+ (R05234, EC 1.1.1.1). Catalysed by S-(hydroxymethyl)glutathione dehydrogenase / alcohol dehydrogenase: PS2015_948; alcohol dehydrogenase, propanol-preferring: PS2015_818.
cis-3-Chloroallyl aldehyde => cis-3-Chloroacrylic acid. cis-3-Chloroallyl aldehyde + H2O <=> cis-3-Chloroacrylic acid + 2 H+ (R05238, EC 1.2.1.3). Catalysed by aldehyde dehydrogenase (NAD+): PS2015_553.

The pathway described above: Chloroalkane and chloroalkene degradation - Pseudohongiella spirulinae
KEGG pathway pspi00625
Class: Metabolism > Xenobiotics biodegradation and metabolism
